Adenosylcobalamin biosynthesis in Leptospira hartskeerlii

Class: Cofactor biosynthesis. Proteins placed by automatic annotation (unreviewed entries).

Sub-pathway: cob(II)yrinate a,c-diamide from sirohydrochlorin (anaerobic route)
Step 6 of 10: cobalt-precorrin-5B (C(1))-methyltransferase (EC 2.1.1.195). Genes: cbiD (CH357_07865, A0A2M9XFE8)
  Co-precorrin-5B + S-adenosyl-L-methionine = Co-precorrin-6A + S-adenosyl-L-homocysteine [RHEA:26285]
Step 10 of 10: cobyrinate a,c-diamide synthase (glutamine-hydrolyzing) (EC 6.3.5.11). Genes: cbiA (CH357_07905, A0A2M9XFD0)
  cob(II)yrinate + 2 L-glutamine + 2 ATP + 2 H2O = cob(II)yrinate a,c diamide + 2 L-glutamate + 2 ADP + 2 phosphate + 2 H(+) [RHEA:26289]

Sub-pathway: adenosylcobalamin from cob(II)yrinate a,c-diamide
Step 2 of 7: corrinoid adenosyltransferase (EC 2.5.1.17). Genes: CH357_06060 (A0A2M9XEJ6)
  2 cob(II)alamin + reduced [electron-transfer flavoprotein] + 2 ATP = 2 adenosylcob(III)alamin + 2 triphosphate + oxidized [electron-transfer flavoprotein] + 3 H(+) [RHEA:28671]
  2 cob(II)yrinate a,c diamide + reduced [electron-transfer flavoprotein] + 2 ATP = 2 adenosylcob(III)yrinate a,c-diamide + 2 triphosphate + oxidized [electron-transfer flavoprotein] + 3 H(+) [RHEA:11528]
Step 5 of 7: adenosylcobinamide-phosphate guanylyltransferase (EC 2.7.7.62); adenosylcobinamide kinase (EC 2.7.1.156). Genes: CH357_07920 (A0A2M9XFF2)
  adenosylcob(III)inamide phosphate + GTP + H(+) = adenosylcob(III)inamide-GDP + diphosphate [RHEA:22712]
  adenosylcob(III)inamide + GTP = adenosylcob(III)inamide phosphate + GDP + H(+) [RHEA:15765]
  adenosylcob(III)inamide + ATP = adenosylcob(III)inamide phosphate + ADP + H(+) [RHEA:15769]
Step 7 of 7: adenosylcobinamide-GDP ribazoletransferase (EC 2.7.8.26). Genes: cobS (CH357_01535, A0A2M9XHX1)
  alpha-ribazole + adenosylcob(III)inamide-GDP = adenosylcob(III)alamin + GMP + H(+) [RHEA:16049]
  alpha-ribazole 5'-phosphate + adenosylcob(III)inamide-GDP = adenosylcob(III)alamin 5'-phosphate + GMP + H(+) [RHEA:23560]

Not placed at a step:
Other members. Genes: CH357_07870 (A0A2M9XFE4), cobI (CH357_07880, A0A2M9XFE7), cobM (CH357_07895, A0A2M9XFF0), cobD (CH357_07930, A0A2M9XFF6), CH357_07875 (A0A2M9XFK0), cobQ (CH357_07925, A0A2M9XFK8), cobJ (CH357_07890, A0A2M9XFP4)
